# Sphingolipid metabolism - Actinomyces urogenitalis
KEGG pathway auo00600
Organism: Actinomyces urogenitalis (Prokaryotes > Bacteria > Actinomycetota > Actinomyces)
Derived from the reference map by orthology, which does not show that the pathway is active here.
Only part of this genome's gene assignments is listed here.
Class: Metabolism > Lipid metabolism

[Reactions]
- Digalactosylceramide => Galactosylceramide. Digalactosylceramide + H2O <=> Galactosylceramide + D-Galactose (R04019, EC 3.2.1.22). Catalysed by alpha-galactosidase: R3I39_05615, R3I39_06910.
- Glucosylceramide => N-Acylsphingosine. Glucosylceramide + H2O <=> D-Glucose + N-Acylsphingosine (R01498, EC 3.2.1.45). Catalysed by glucosylceramidase: R3I39_02580.
- Lactosylceramide => Glucosylceramide. Lactosylceramide + H2O <=> Glucosylceramide + D-Galactose (R03355, EC 3.2.1.23). Catalysed by beta-galactosidase: R3I39_00485, R3I39_07105.
- Gangliotriaosylceramide-II3 sulfate => Lactosylceramide sulfate. Gangliotriaosylceramide-II3 sulfate + H2O <=> Lactosylceramide sulfate + N-Acetyl-D-galactosamine (R12963, EC 3.2.1.52). Catalysed by hexosaminidase: R3I39_05325, R3I39_07320.
- Globoside => alpha-D-Galactosyl-(1->4)-beta-D-galactosyl-(1->4)-beta-D-glucosyl-(1<->1)-ceramide. alpha-D-Galactosyl-(1->4)-beta-D-galactosyl-(1->4)-beta-D-glucosyl-(1<->1)-ceramide + N-Acetyl-D-galactosamine <=> Globoside + H2O (R04184, EC 3.2.1.52). Catalysed by hexosaminidase: R3I39_05325, R3I39_07320.
- alpha-D-Galactosyl-(1->4)-beta-D-galactosyl-(1->4)-beta-D-glucosyl-(1<->1)-ceramide => Lactosylceramide. alpha-D-Galactosyl-(1->4)-beta-D-galactosyl-(1->4)-beta-D-glucosyl-(1<->1)-ceramide + H2O <=> D-Galactose + Lactosylceramide (R03618, EC 3.2.1.22). Catalysed by alpha-galactosidase: R3I39_05615, R3I39_06910.
- N-Acetyl-D-galactosaminyl-(N-acetylneuraminyl)-D-galactosyl-D-glucosylceramide => GM3. N-Acetyl-D-galactosaminyl-(N-acetylneuraminyl)-D-galactosyl-D-glucosylceramide + H2O <=> GM3 + N-Acetyl-D-galactosamine (R04586, EC 3.2.1.52). Catalysed by hexosaminidase: R3I39_05325, R3I39_07320.
- GA2 => Lactosylceramide. GA2 + H2O <=> Lactosylceramide + N-Acetyl-D-galactosamine (R03492, EC 3.2.1.52). Catalysed by hexosaminidase: R3I39_05325, R3I39_07320.
- D-Glucosylsphingosine => Sphingosine. D-Glucosylsphingosine + H2O <=> D-Glucose + Sphingosine (R13178, EC 3.2.1.45). Catalysed by glucosylceramidase: R3I39_02580.
